Fatty acid biosynthesis - Serratia fonticola GS2
KEGG pathway sfg00061
Organism: Serratia fonticola GS2 (Prokaryotes > Bacteria > Enterobacteria > Serratia)
Projected from a reference pathway through KEGG orthologs, so not all of it need apply to this organism.
Class: Metabolism > Lipid metabolism

[Fatty acid biosynthesis, elongation (module M00083, complete in this genome)]
Step 1: Acetyl-[acyl-carrier protein] + Malonyl-[acyl-carrier protein] => Acetoacetyl-[acp]. Acetyl-[acyl-carrier protein] + Malonyl-[acyl-carrier protein] <=> Acetoacetyl-[acp] + CO2 + Acyl-carrier protein (R04355, EC 2.3.1.179, 2.3.1.41). Catalysed by 3-oxoacyl-[acyl-carrier-protein] synthase I: AV650_21860, AV650_20925; 3-oxoacyl-[acyl-carrier-protein] synthase II: AV650_13475, AV650_24900, AV650_07740, AV650_14655, AV650_11050, AV650_20940.
Step 2: Acetoacetyl-[acp] <=> (3R)-3-Hydroxybutanoyl-[acyl-carrier protein]. (3R)-3-Hydroxybutanoyl-[acyl-carrier protein] + NADP+ <=> Acetoacetyl-[acp] + NADPH + H+ (R04533, EC 1.1.1.100). Catalysed by 3-oxoacyl-[acyl-carrier protein] reductase: AV650_00700, AV650_27540, AV650_06730, AV650_24885, AV650_17080, AV650_26020, AV650_26180, AV650_28520, fabG (AV650_14645), AV650_11065, fabG (AV650_20935).
Step 3: (3R)-3-Hydroxybutanoyl-[acyl-carrier protein] <=> But-2-enoyl-[acyl-carrier protein]. (3R)-3-Hydroxybutanoyl-[acyl-carrier protein] <=> But-2-enoyl-[acyl-carrier protein] + H2O (R04428, EC 4.2.1.59). Catalysed by 3-hydroxyacyl-[acyl-carrier protein] dehydratase / trans-2-decenoyl-[acyl-carrier protein] isomerase: AV650_13485; 3-hydroxyacyl-[acyl-carrier-protein] dehydratase: AV650_27885, AV650_24450, AV650_17075.
Step 4: But-2-enoyl-[acyl-carrier protein] <=> Butyryl-[acp]. Butyryl-[acp] + NAD+ <=> But-2-enoyl-[acyl-carrier protein] + NADH + H+ (R04429, EC 1.3.1.9). Catalysed by enoyl-[acyl-carrier protein] reductase / trans-2-enoyl-CoA reductase (NAD+): AV650_17340; enoyl-[acyl-carrier protein] reductase II: AV650_19530. Alternatively: Butyryl-[acp] + NADP+ <=> But-2-enoyl-[acyl-carrier protein] + NADPH + H+ (R04430, EC 1.3.1.104). Catalysed by enoyl-[acyl-carrier protein] reductase III: AV650_17030.
Step 5: Butyryl-[acp] + Malonyl-[acyl-carrier protein] => 3-Oxohexanoyl-[acp]. Butyryl-[acp] + Malonyl-[acyl-carrier protein] <=> 3-Oxohexanoyl-[acp] + CO2 + Acyl-carrier protein (R04952, EC 2.3.1.179, 2.3.1.41). Catalysed by 3-oxoacyl-[acyl-carrier-protein] synthase I: AV650_21860, AV650_20925; 3-oxoacyl-[acyl-carrier-protein] synthase II: AV650_13475, AV650_24900, AV650_07740, AV650_14655, AV650_11050, AV650_20940.
Step 6: 3-Oxohexanoyl-[acp] <=> (3R)-3-Hydroxyhexanoyl-[acyl-carrier protein]. (3R)-3-Hydroxyhexanoyl-[acyl-carrier protein] + NADP+ <=> 3-Oxohexanoyl-[acp] + NADPH + H+ (R04953, EC 1.1.1.100). Catalysed by 3-oxoacyl-[acyl-carrier protein] reductase: AV650_00700, AV650_27540, AV650_06730, AV650_24885, AV650_17080, AV650_26020, AV650_26180, AV650_28520, fabG, AV650_11065.
Step 7: (3R)-3-Hydroxyhexanoyl-[acyl-carrier protein] <=> trans-Hex-2-enoyl-[acp]. (3R)-3-Hydroxyhexanoyl-[acyl-carrier protein] <=> trans-Hex-2-enoyl-[acp] + H2O (R04954, EC 4.2.1.59). Catalysed by 3-hydroxyacyl-[acyl-carrier protein] dehydratase / trans-2-decenoyl-[acyl-carrier protein] isomerase: AV650_13485; 3-hydroxyacyl-[acyl-carrier-protein] dehydratase: AV650_27885, AV650_24450, AV650_17075.
Step 8: trans-Hex-2-enoyl-[acp] <=> Hexanoyl-[acp]. Hexanoyl-[acp] + NAD+ <=> trans-Hex-2-enoyl-[acp] + NADH + H+ (R04955, EC 1.3.1.9). Catalysed by enoyl-[acyl-carrier protein] reductase / trans-2-enoyl-CoA reductase (NAD+): AV650_17340; enoyl-[acyl-carrier protein] reductase II: AV650_19530. Alternatively: Hexanoyl-[acp] + NADP+ <=> trans-Hex-2-enoyl-[acp] + NADPH + H+ (R04956, EC 1.3.1.104). Catalysed by enoyl-[acyl-carrier protein] reductase III: AV650_17030.
Step 9: Hexanoyl-[acp] + Malonyl-[acyl-carrier protein] => 3-Oxooctanoyl-[acp]. Hexanoyl-[acp] + Malonyl-[acyl-carrier protein] <=> 3-Oxooctanoyl-[acp] + CO2 + Acyl-carrier protein (R04957, EC 2.3.1.179, 2.3.1.41). Catalysed by 3-oxoacyl-[acyl-carrier-protein] synthase I: AV650_21860, AV650_20925; 3-oxoacyl-[acyl-carrier-protein] synthase II: AV650_13475, AV650_24900, AV650_07740, AV650_14655, AV650_11050, AV650_20940.
Step 10: 3-Oxooctanoyl-[acp] <=> (3R)-3-Hydroxyoctanoyl-[acyl-carrier protein]. (3R)-3-Hydroxyoctanoyl-[acyl-carrier protein] + NADP+ <=> 3-Oxooctanoyl-[acp] + NADPH + H+ (R04536, EC 1.1.1.100). Catalysed by 3-oxoacyl-[acyl-carrier protein] reductase: AV650_00700, AV650_27540, AV650_06730, AV650_24885, AV650_17080, AV650_26020, AV650_26180, AV650_28520, fabG, AV650_11065.
Step 11: (3R)-3-Hydroxyoctanoyl-[acyl-carrier protein] <=> trans-Oct-2-enoyl-[acp]. (3R)-3-Hydroxyoctanoyl-[acyl-carrier protein] <=> trans-Oct-2-enoyl-[acp] + H2O (R04537, EC 4.2.1.59). Catalysed by 3-hydroxyacyl-[acyl-carrier protein] dehydratase / trans-2-decenoyl-[acyl-carrier protein] isomerase: AV650_13485; 3-hydroxyacyl-[acyl-carrier-protein] dehydratase: AV650_27885, AV650_24450, AV650_17075.
Step 12: trans-Oct-2-enoyl-[acp] <=> Octanoyl-[acp]. Octanoyl-[acp] + NAD+ <=> trans-Oct-2-enoyl-[acp] + NADH + H+ (R04958, EC 1.3.1.9). Catalysed by enoyl-[acyl-carrier protein] reductase / trans-2-enoyl-CoA reductase (NAD+): AV650_17340; enoyl-[acyl-carrier protein] reductase II: AV650_19530. Alternatively: Octanoyl-[acp] + NADP+ <=> trans-Oct-2-enoyl-[acp] + NADPH + H+ (R04959, EC 1.3.1.104). Catalysed by enoyl-[acyl-carrier protein] reductase III: AV650_17030.
Step 13: Octanoyl-[acp] + Malonyl-[acyl-carrier protein] => 3-Oxodecanoyl-[acp]. Octanoyl-[acp] + Malonyl-[acyl-carrier protein] <=> 3-Oxodecanoyl-[acp] + CO2 + Acyl-carrier protein (R04960, EC 2.3.1.179, 2.3.1.41). Catalysed by 3-oxoacyl-[acyl-carrier-protein] synthase I: AV650_21860, AV650_20925; 3-oxoacyl-[acyl-carrier-protein] synthase II: AV650_13475, AV650_24900, AV650_07740, AV650_14655, AV650_11050, AV650_20940.
Step 14: 3-Oxodecanoyl-[acp] <=> (3R)-3-Hydroxydecanoyl-[acyl-carrier protein]. (3R)-3-Hydroxydecanoyl-[acyl-carrier protein] + NADP+ <=> 3-Oxodecanoyl-[acp] + NADPH (R04534, EC 1.1.1.100). Catalysed by 3-oxoacyl-[acyl-carrier protein] reductase: AV650_00700, AV650_27540, AV650_06730, AV650_24885, AV650_17080, AV650_26020, AV650_26180, AV650_28520, fabG, AV650_11065.
Step 15: (3R)-3-Hydroxydecanoyl-[acyl-carrier protein] <=> trans-Dec-2-enoyl-[acp]. (3R)-3-Hydroxydecanoyl-[acyl-carrier protein] <=> trans-Dec-2-enoyl-[acp] + H2O (R04535, EC 4.2.1.59). Catalysed by 3-hydroxyacyl-[acyl-carrier protein] dehydratase / trans-2-decenoyl-[acyl-carrier protein] isomerase: AV650_13485; 3-hydroxyacyl-[acyl-carrier-protein] dehydratase: AV650_27885, AV650_24450, AV650_17075.
Step 16: trans-Dec-2-enoyl-[acp] <=> Decanoyl-[acp]. Decanoyl-[acp] + NAD+ <=> trans-Dec-2-enoyl-[acp] + NADH + H+ (R04961, EC 1.3.1.9). Catalysed by enoyl-[acyl-carrier protein] reductase / trans-2-enoyl-CoA reductase (NAD+): AV650_17340; enoyl-[acyl-carrier protein] reductase II: AV650_19530. Alternatively: Decanoyl-[acp] + NADP+ <=> trans-Dec-2-enoyl-[acp] + NADPH + H+ (R04962, EC 1.3.1.104). Catalysed by enoyl-[acyl-carrier protein] reductase III: AV650_17030.
Step 17: Decanoyl-[acp] + Malonyl-[acyl-carrier protein] => 3-Oxododecanoyl-[acp]. Decanoyl-[acp] + Malonyl-[acyl-carrier protein] <=> 3-Oxododecanoyl-[acp] + CO2 + Acyl-carrier protein (R04963, EC 2.3.1.179, 2.3.1.41). Catalysed by 3-oxoacyl-[acyl-carrier-protein] synthase I: AV650_21860, AV650_20925; 3-oxoacyl-[acyl-carrier-protein] synthase II: AV650_13475, AV650_24900, AV650_07740, AV650_14655, AV650_11050, AV650_20940.
Step 18: 3-Oxododecanoyl-[acp] <=> (3R)-3-Hydroxydodecanoyl-[acyl-carrier protein]. (3R)-3-Hydroxydodecanoyl-[acyl-carrier protein] + NADP+ <=> 3-Oxododecanoyl-[acp] + NADPH + H+ (R04964, EC 1.1.1.100). Catalysed by 3-oxoacyl-[acyl-carrier protein] reductase: AV650_00700, AV650_27540, AV650_06730, AV650_24885, AV650_17080, AV650_26020, AV650_26180, AV650_28520, fabG, AV650_11065.
Step 19: (3R)-3-Hydroxydodecanoyl-[acyl-carrier protein] <=> trans-Dodec-2-enoyl-[acp]. (3R)-3-Hydroxydodecanoyl-[acyl-carrier protein] <=> trans-Dodec-2-enoyl-[acp] + H2O (R04965, EC 4.2.1.59). Catalysed by 3-hydroxyacyl-[acyl-carrier protein] dehydratase / trans-2-decenoyl-[acyl-carrier protein] isomerase: AV650_13485; 3-hydroxyacyl-[acyl-carrier-protein] dehydratase: AV650_27885, AV650_24450, AV650_17075.
Step 20: trans-Dodec-2-enoyl-[acp] <=> Dodecanoyl-[acyl-carrier protein]. Dodecanoyl-[acyl-carrier protein] + NAD+ <=> trans-Dodec-2-enoyl-[acp] + NADH + H+ (R04724, EC 1.3.1.9). Catalysed by enoyl-[acyl-carrier protein] reductase / trans-2-enoyl-CoA reductase (NAD+): AV650_17340; enoyl-[acyl-carrier protein] reductase II: AV650_19530. Alternatively: Dodecanoyl-[acyl-carrier protein] + NADP+ <=> trans-Dodec-2-enoyl-[acp] + NADPH + H+ (R04725, EC 1.3.1.104). Catalysed by enoyl-[acyl-carrier protein] reductase III: AV650_17030.
Step 21: Dodecanoyl-[acyl-carrier protein] + Malonyl-[acyl-carrier protein] => 3-Oxotetradecanoyl-[acp]. Dodecanoyl-[acyl-carrier protein] + Malonyl-[acyl-carrier protein] <=> 3-Oxotetradecanoyl-[acp] + CO2 + Acyl-carrier protein (R04726, EC 2.3.1.179, 2.3.1.41). Catalysed by 3-oxoacyl-[acyl-carrier-protein] synthase I: AV650_21860, AV650_20925; 3-oxoacyl-[acyl-carrier-protein] synthase II: AV650_13475, AV650_24900, AV650_07740, AV650_14655, AV650_11050, AV650_20940.
Step 22: 3-Oxotetradecanoyl-[acp] <=> (3R)-3-Hydroxytetradecanoyl-[acyl-carrier protein]. (3R)-3-Hydroxytetradecanoyl-[acyl-carrier protein] + NADP+ <=> 3-Oxotetradecanoyl-[acp] + NADPH + H+ (R04566, EC 1.1.1.100). Catalysed by 3-oxoacyl-[acyl-carrier protein] reductase: AV650_00700, AV650_27540, AV650_06730, AV650_24885, AV650_17080, AV650_26020, AV650_26180, AV650_28520, fabG, AV650_11065.
Step 23: (3R)-3-Hydroxytetradecanoyl-[acyl-carrier protein] <=> trans-Tetradec-2-enoyl-[acp]. (3R)-3-Hydroxytetradecanoyl-[acyl-carrier protein] <=> trans-Tetradec-2-enoyl-[acp] + H2O (R04568, EC 4.2.1.59). Catalysed by 3-hydroxyacyl-[acyl-carrier protein] dehydratase / trans-2-decenoyl-[acyl-carrier protein] isomerase: AV650_13485; 3-hydroxyacyl-[acyl-carrier-protein] dehydratase: AV650_27885, AV650_24450, AV650_17075.
Step 24: trans-Tetradec-2-enoyl-[acp] <=> Tetradecanoyl-[acp]. Tetradecanoyl-[acp] + NAD+ <=> trans-Tetradec-2-enoyl-[acp] + NADH + H+ (R04966, EC 1.3.1.9). Catalysed by enoyl-[acyl-carrier protein] reductase / trans-2-enoyl-CoA reductase (NAD+): AV650_17340; enoyl-[acyl-carrier protein] reductase II: AV650_19530. Alternatively: Tetradecanoyl-[acp] + NADP+ <=> trans-Tetradec-2-enoyl-[acp] + NADPH + H+ (R04967, EC 1.3.1.104). Catalysed by enoyl-[acyl-carrier protein] reductase III: AV650_17030.
Step 25: Tetradecanoyl-[acp] + Malonyl-[acyl-carrier protein] => 3-Oxohexadecanoyl-[acp]. Tetradecanoyl-[acp] + Malonyl-[acyl-carrier protein] <=> 3-Oxohexadecanoyl-[acp] + CO2 + Acyl-carrier protein (R04968, EC 2.3.1.179, 2.3.1.41). Catalysed by 3-oxoacyl-[acyl-carrier-protein] synthase I: AV650_21860, AV650_20925; 3-oxoacyl-[acyl-carrier-protein] synthase II: AV650_13475, AV650_24900, AV650_07740, AV650_14655, AV650_11050, AV650_20940.
Step 26: 3-Oxohexadecanoyl-[acp] <=> (3R)-3-Hydroxypalmitoyl-[acyl-carrier protein]. (3R)-3-Hydroxypalmitoyl-[acyl-carrier protein] + NADP+ <=> 3-Oxohexadecanoyl-[acp] + NADPH + H+ (R04543, EC 1.1.1.100). Catalysed by 3-oxoacyl-[acyl-carrier protein] reductase: AV650_00700, AV650_27540, AV650_06730, AV650_24885, AV650_17080, AV650_26020, AV650_26180, AV650_28520, fabG, AV650_11065.
Step 27: (3R)-3-Hydroxypalmitoyl-[acyl-carrier protein] <=> trans-Hexadec-2-enoyl-[acp]. (3R)-3-Hydroxypalmitoyl-[acyl-carrier protein] <=> trans-Hexadec-2-enoyl-[acp] + H2O (R04544, EC 4.2.1.59). Catalysed by 3-hydroxyacyl-[acyl-carrier protein] dehydratase / trans-2-decenoyl-[acyl-carrier protein] isomerase: AV650_13485; 3-hydroxyacyl-[acyl-carrier-protein] dehydratase: AV650_27885, AV650_24450, AV650_17075.
Step 28: trans-Hexadec-2-enoyl-[acp] <=> Hexadecanoyl-[acp]. Hexadecanoyl-[acp] + NAD+ <=> trans-Hexadec-2-enoyl-[acp] + NADH + H+ (R04969, EC 1.3.1.9). Catalysed by enoyl-[acyl-carrier protein] reductase / trans-2-enoyl-CoA reductase (NAD+): AV650_17340; enoyl-[acyl-carrier protein] reductase II: AV650_19530. Alternatively: Hexadecanoyl-[acp] + NADP+ <=> trans-Hexadec-2-enoyl-[acp] + NADPH + H+ (R04970, EC 1.3.1.104). Catalysed by enoyl-[acyl-carrier protein] reductase III: AV650_17030.

[Fatty acid biosynthesis, initiation (module M00082, complete in this genome)]
Step 1: Acetyl-CoA <=> Malonyl-CoA. ATP + Acetyl-CoA + HCO3- <=> ADP + Orthophosphate + Malonyl-CoA (R00742, EC 6.4.1.2). Catalysed by acetyl-CoA carboxylase, biotin carboxylase subunit: AV650_00560, AV650_27400; acetyl-CoA carboxylase carboxyl transferase subunit alpha: AV650_24425; acetyl-CoA carboxylase carboxyl transferase subunit beta: AV650_21705; acetyl-CoA carboxylase biotin carboxyl carrier protein: AV650_00555, AV650_27395.
Step 2: Malonyl-CoA => Malonyl-[acyl-carrier protein]. Malonyl-CoA + Acyl-carrier protein <=> CoA + Malonyl-[acyl-carrier protein] (R01626, EC 2.3.1.39). Catalysed by [acyl-carrier-protein] S-malonyltransferase: AV650_17015, AV650_14640.
Step 3: From the substrate of step 1: Acetyl-CoA => Acetyl-[acyl-carrier protein]. Reaction R01624. No gene is listed for this step.
Step 4: Acetyl-[acyl-carrier protein] + Malonyl-[acyl-carrier protein] => Acetoacetyl-[acp]. Reaction R04355 (AV650_21860, AV650_20925, AV650_13475, AV650_24900, AV650_07740, AV650_14655, AV650_11050, AV650_20940), as in step 1 of module M00083.
Alternative to steps 3-4: Acetyl-CoA + Malonyl-[acyl-carrier protein] => Acetoacetyl-[acp]. Acetyl-CoA + Malonyl-[acyl-carrier protein] <=> Acetoacetyl-[acp] + CoA + CO2 (R10707, EC 2.3.1.180). Catalysed by 3-oxoacyl-[acyl-carrier-protein] synthase III: AV650_26190, AV650_14635, AV650_19380.

[Further reactions]
Hexadecanoic acid => Palmitoyl-CoA. ATP + Hexadecanoic acid + CoA <=> AMP + Palmitoyl-CoA + Diphosphate (R01280, EC 6.2.1.3). Catalysed by long-chain-fatty-acid---CoA ligase: AV650_18365, AV650_07550, AV650_05405, AV650_26760.
Acyl-[acyl-carrier protein] + Malonyl-[acyl-carrier protein] => 3-Oxoacyl-[acyl-carrier protein]. Acyl-[acyl-carrier protein] + Malonyl-[acyl-carrier protein] <=> 3-Oxoacyl-[acyl-carrier protein] + CO2 + Acyl-carrier protein (R02768, EC 2.3.1.179, 2.3.1.41). Catalysed by 3-oxoacyl-[acyl-carrier-protein] synthase I: AV650_21860, AV650_20925; 3-oxoacyl-[acyl-carrier-protein] synthase II: AV650_13475, AV650_24900, AV650_07740, AV650_14655, AV650_11050, AV650_20940.
3-Oxoacyl-[acyl-carrier protein] <=> (3R)-3-Hydroxyacyl-[acyl-carrier protein]. (3R)-3-Hydroxyacyl-[acyl-carrier protein] + NADP+ <=> 3-Oxoacyl-[acyl-carrier protein] + NADPH + H+ (R02767, EC 1.1.1.100). Catalysed by 3-oxoacyl-[acyl-carrier protein] reductase: AV650_00700, AV650_27540, AV650_06730, AV650_24885, AV650_17080, AV650_26020, AV650_26180, AV650_28520, fabG, AV650_11065.
(3R)-3-Hydroxyacyl-[acyl-carrier protein] <=> trans-2,3-Dehydroacyl-[acyl-carrier protein]. (3R)-3-Hydroxyacyl-[acyl-carrier protein] <=> trans-2,3-Dehydroacyl-[acyl-carrier protein] + H2O (R10208, EC 4.2.1.59). Catalysed by 3-hydroxyacyl-[acyl-carrier protein] dehydratase / trans-2-decenoyl-[acyl-carrier protein] isomerase: AV650_13485; 3-hydroxyacyl-[acyl-carrier-protein] dehydratase: AV650_27885, AV650_24450, AV650_17075.
trans-2,3-Dehydroacyl-[acyl-carrier protein] <=> Acyl-[acyl-carrier protein]. Acyl-[acyl-carrier protein] + NAD+ <=> trans-2,3-Dehydroacyl-[acyl-carrier protein] + NADH + H+ (R01403, EC 1.3.1.9). Catalysed by enoyl-[acyl-carrier protein] reductase / trans-2-enoyl-CoA reductase (NAD+): AV650_17340; enoyl-[acyl-carrier protein] reductase II: AV650_19530.
trans-2,3-Dehydroacyl-[acyl-carrier protein] <=> Acyl-[acyl-carrier protein]. Acyl-[acyl-carrier protein] + NADP+ <=> trans-2,3-Dehydroacyl-[acyl-carrier protein] + NADPH + H+ (R01404, EC 1.3.1.104). Catalysed by enoyl-[acyl-carrier protein] reductase III: AV650_17030.
Hexadecanoyl-[acp] + Malonyl-[acyl-carrier protein] => 3-Oxostearoyl-[acp]. Hexadecanoyl-[acp] + Malonyl-[acyl-carrier protein] <=> 3-Oxostearoyl-[acp] + Acyl-carrier protein + CO2 (R07762, EC 2.3.1.179, 2.3.1.41). Catalysed by 3-oxoacyl-[acyl-carrier-protein] synthase I: AV650_21860, AV650_20925; 3-oxoacyl-[acyl-carrier-protein] synthase II: AV650_13475, AV650_24900, AV650_07740, AV650_14655, AV650_11050, AV650_20940.
3-Oxostearoyl-[acp] <=> (3R)-3-Hydroxyoctadecanoyl-[acyl-carrier protein]. 3-Oxostearoyl-[acp] + NADPH + H+ <=> (3R)-3-Hydroxyoctadecanoyl-[acyl-carrier protein] + NADP+ (R07763, EC 1.1.1.100). Catalysed by 3-oxoacyl-[acyl-carrier protein] reductase: AV650_00700, AV650_27540, AV650_06730, AV650_24885, AV650_17080, AV650_26020, AV650_26180, AV650_28520, fabG, AV650_11065.
(3R)-3-Hydroxyoctadecanoyl-[acyl-carrier protein] <=> (2E)-Octadecenoyl-[acp]. (3R)-3-Hydroxyoctadecanoyl-[acyl-carrier protein] <=> (2E)-Octadecenoyl-[acp] + H2O (R07764, EC 2.3.1.-, 4.2.1.-). Catalysed by 3-hydroxyacyl-[acyl-carrier-protein] dehydratase: AV650_27885, AV650_24450, AV650_17075.
(2E)-Octadecenoyl-[acp] <=> Octadecanoyl-[acyl-carrier protein]. (2E)-Octadecenoyl-[acp] + NADH + H+ <=> Octadecanoyl-[acyl-carrier protein] + NAD+ (R07765, EC 1.3.1.9). Catalysed by enoyl-[acyl-carrier protein] reductase II: AV650_19530.
trans-Dec-2-enoyl-[acp] <=> cis-Dec-3-enoyl-[acp] (R07639, EC 5.3.3.14). Catalysed by 3-hydroxyacyl-[acyl-carrier protein] dehydratase / trans-2-decenoyl-[acyl-carrier protein] isomerase: AV650_13485.
Long-chain fatty acid => Long-chain acyl-CoA. ATP + Long-chain fatty acid + CoA <=> AMP + Diphosphate + Long-chain acyl-CoA (R00390, EC 6.2.1.3). Catalysed by long-chain-fatty-acid---CoA ligase: AV650_18365, AV650_07550, AV650_05405, AV650_26760.

[Other genes on the map]
AV650_24890: acyl carrier protein [K02078]
AV650_07750: acyl carrier protein [K02078]
AV650_17070: acyl carrier protein [K02078]
AV650_14650: acyl carrier protein [K02078]
AV650_11060: acyl carrier protein [K02078]
AV650_20875: acyl carrier protein [K02078]
AV650_20880: acyl carrier protein [K02078]

[Modules complete in this genome]
beta-Oxidation, acyl-CoA synthesis (M00086)
Fatty acid biosynthesis, initiation (M00082)
Fatty acid biosynthesis, elongation (M00083)
